GDP-alpha-D-mannose biosynthesis in Trichechus manatus latirostris

Class: Nucleotide-sugar biosynthesis. Proteins placed by automatic annotation (unreviewed entries).

Sub-pathway: alpha-D-mannose 1-phosphate from D-fructose 6-phosphate
Step 1 of 2: mannose-6-phosphate isomerase (EC 5.3.1.8). Genes: MPI (A0A2Y9DHN1)
  D-mannose 6-phosphate = D-fructose 6-phosphate [RHEA:12356]
Step 2 of 2: phosphomannomutase (EC 5.4.2.8). Genes: PMM2 (A0A2Y9DEV8), PMM1 (A0A2Y9QTG7)
  alpha-D-mannose 1-phosphate = D-mannose 6-phosphate [RHEA:11140]

Sub-pathway: GDP-alpha-D-mannose from alpha-D-mannose 1-phosphate (GTP route)
Step 1 of 1: mannose-1-phosphate guanylyltransferase (EC 2.7.7.13). Genes: GMPPB (A0A2Y9D6D0)
  alpha-D-mannose 1-phosphate + GTP + H(+) = GDP-alpha-D-mannose + diphosphate [RHEA:15229]
